Organism: Dissoconium aciculare CBS 342.82. Proteins placed by automatic annotation (unreviewed entries).

Sub-pathway: 2-oxobutanoate from L-threonine
Step 1 of 1: threonine ammonia-lyase (EC 4.3.1.19). Genes: K489DRAFT_310139 (A0A6J3MHJ7)
  L-threonine = 2-oxobutanoate + NH4(+) [RHEA:22108]

Sub-pathway: L-isoleucine from 2-oxobutanoate
Step 1 of 4: acetolactate synthase (EC 2.2.1.6). Genes: K489DRAFT_379197 (A0A6J3M9Q2)
  2 pyruvate + H(+) = (2S)-2-acetolactate + CO2 [RHEA:25249]
Step 2 of 4: ketol-acid reductoisomerase (NADP(+)) (EC 1.1.1.86); ketol-acid reductoisomerase [NAD(P)(+)] (EC 1.1.1.383). Genes: K489DRAFT_408099 (A0A6J3MEZ3)
  (2R)-2,3-dihydroxy-3-methylbutanoate + NADP(+) = (2S)-2-acetolactate + NADPH + H(+) [RHEA:22068]
  (2R,3R)-2,3-dihydroxy-3-methylpentanoate + NADP(+) = (S)-2-ethyl-2-hydroxy-3-oxobutanoate + NADPH + H(+) [RHEA:13493]
Step 3 of 4: dihydroxy-acid dehydratase (EC 4.2.1.9). Genes: K489DRAFT_339874 (A0A6J3M475), K489DRAFT_313908 (A0A6J3MC06)
  (2R)-2,3-dihydroxy-3-methylbutanoate = 3-methyl-2-oxobutanoate + H2O [RHEA:24809]
  (2R,3R)-2,3-dihydroxy-3-methylpentanoate = (S)-3-methyl-2-oxopentanoate + H2O [RHEA:27694]

Not placed at a step:
Other members. Genes: K489DRAFT_324207 (A0A6J3LX86)

Pathway: L-isoleucine biosynthesis (amino-acid biosynthesis) in Dissoconium aciculare CBS 342.82.
